Organism: Cryobacterium gelidum. Proteins placed by automatic annotation (unreviewed entries).

Sub-pathway: FMN from riboflavin (ATP route)
Step 1 of 1: riboflavin kinase (EC 2.7.1.26); FAD synthase (EC 2.7.7.2). Genes: E3T50_02090 (A0A4V3IUR9)
  riboflavin + ATP = FMN + ADP + H(+) [RHEA:14357]
  FMN + ATP + H(+) = FAD + diphosphate [RHEA:17237]

Pathway: FMN biosynthesis (cofactor biosynthesis) in Cryobacterium gelidum.
